Adenosylcobalamin biosynthesis in Pseudazoarcus pumilus

Class: Cofactor biosynthesis. Proteins placed by automatic annotation (unreviewed entries).

Other members. Genes: cobD (C0099_11400, A0A2I6S885)
